Organism: Phyllostachys edulis
Source: MapMan bin assignment (PLAZA 5.0)

Genes assigned to this bin (1):
- PH02Gene18356

MapMan bin: RNA processing > organelle machinery > ribonuclease activities > endoribonuclease (RNC3/4)
Identifier: 16.11.1.8
Parent bin: RNA processing > organelle machinery > ribonuclease activities
